A KEGG organism pathway
Organism: Mycobacterium leprae TN (Prokaryotes > Bacteria > Actinomycetota > Mycobacterium)
Projected from a reference pathway through KEGG orthologs, so not all of it need apply to this organism.
Only part of this genome's gene assignments is listed here.

[Interactions and regulation (reference wiring, genes placed by orthology)]
D-Ribose activates ML0397 [rbsB].

[Genes]
ML0397: putative transporter protein [K10439]

Name of this pathway: Bacterial chemotaxis - Mycobacterium leprae TN
KEGG pathway mle02030
Class: Cellular Processes > Cell motility
